XMP biosynthesis via de novo pathway in Umbelopsis vinacea

Class: Purine metabolism. Proteins placed by automatic annotation (unreviewed entries).

Sub-pathway: XMP from IMP
Step 1 of 1: IMP dehydrogenase (EC 1.1.1.205). Genes: INT44_002141 (A0A8H7Q4F7)
  IMP + NAD(+) + H2O = XMP + NADH + H(+) [RHEA:11708]
